Providencia stuartii A26614

Carbohydrate-active enzymes of this genome, by CAZy family (locus or protein name [GenBank protein]).
Taxonomy ID: 588
Lineage: cellular organisms; Bacteria; Pseudomonadati; Pseudomonadota; Gammaproteobacteria; Enterobacterales; Morganellaceae; Providencia
Glycoside Hydrolases (GH) in 27 proteins; GlycosylTransferases (GT) in 38 proteins; Carbohydrate Esterases (CE) in 3 proteins; Auxiliary Activitys (AA) in 4 proteins; Carbohydrate-Binding Modules (CBM) in 4 proteins

GH1
  ACNFXY_07260 (AscB) [XSU00282.1]
  ACNFXY_14895 [XST97774.1]
GH3
  ACNFXY_10045 (NagZ) [XSU00788.1]
  ACNFXY_20660 [XST98804.1]
GH4
  ACNFXY_16855 [XST98126.1]
GH6
  ACNFXY_09615 [XSU00707.1]
GH15
  ACNFXY_00715 [XST99084.1]
GH18
  ACNFXY_07605 [XSU00344.1]
  ACNFXY_14065 [XST97633.1]
GH20
  ACNFXY_15380 [XST97864.1]
  ACNFXY_06205 [XSU00085.1]
GH23
  ACNFXY_05490 (MltC) [XST99960.1]
  ACNFXY_03390 (SltY) [XST99576.1]
  ACNFXY_08555 (MltF) [XSU00929.1]
  ACNFXY_13380 [XST97513.1]
GH23+CBM50+CBM50
  ACNFXY_04300 (MltD) [XST99752.1]
GH32
  ACNFXY_06280 [XSU00097.1]
GH65
  ACNFXY_05950 [XSU00040.1]
GH73
  ACNFXY_14275 (FlgJ) [XST97667.1]
  ACNFXY_02095 [XST99341.1]
GH102
  ACNFXY_17075 (MltA) [XST98169.1]
GH103
  ACNFXY_12280 [XST97314.1]
GHnc
  ACNFXY_22455 [XSU01107.1]
  ACNFXY_03255 [XST99551.1]
  ACNFXY_11720 [XST97212.1]
  ACNFXY_05290 [XST99923.1]
GT2
  ACNFXY_20745 (fragment) [XST98821.1]
  ACNFXY_13280 (ArnC) [XST97497.1]
  ACNFXY_20765 (fragment) [XST98823.1]
  ACNFXY_04950 [XST99871.1]
  ACNFXY_04670 (BcsA) [XST99821.1]
  ACNFXY_20780 (fragment) [XST98826.1]
  ACNFXY_02740 [XST99455.1]
  ACNFXY_20775 [XST98825.1]
  ACNFXY_04980 [XST99875.1]
GT4
  ACNFXY_20930 [XST98854.1]
  ACNFXY_20905 [XST98849.1]
  ACNFXY_04960 [XST99873.1]
GT5
  ACNFXY_00860 (GlgA) [XST99113.1]
GT8
  ACNFXY_20920 (WaaO) [XST98852.1]
  ACNFXY_20900 [XST98848.1]
  ACNFXY_20910 [XST98850.1]
GT9
  ACNFXY_20870 (RfaC) [XST98842.1]
  ACNFXY_20865 (RfaF) [XST98841.1]
  ACNFXY_20935 (RfaQ) [XST98855.1]
GT19
  ACNFXY_16915 (LpxB) [XST98138.1]
GT25
  ACNFXY_20985 [XST98865.1]
GT26
  ACNFXY_19965 (WecG) [XST98688.1]
GT28
  ACNFXY_07755 (MurG) [XSU00373.1]
GT30
  ACNFXY_20880 (WaaA) [XST98844.1]
GT32
  ACNFXY_20990 [XST98866.1]
GT35
  ACNFXY_07420 (GlgP) [XSU00309.1]
GT51
  ACNFXY_06505 (MrcB) [XSU00141.1]
  ACNFXY_00230 (MrcA) [XST99001.1]
  ACNFXY_08685 (PbpC) [XSU00545.1]
  ACNFXY_17925 (MtgA) [XST98319.1]
GT56
  ACNFXY_19975 [XST98690.1]
GT83
  ACNFXY_02155 (ArnT) [XST99351.1]
  ACNFXY_13265 (ArnT) [XST97494.1]
GT119
  ACNFXY_16650 (MrdB) [XST98093.1]
  ACNFXY_07750 (FtsW) [XSU00372.1]
GT120
  ACNFXY_19970 (WzyE) [XST98689.1]
GT121
  ACNFXY_20895 [XST98847.1]
  ACNFXY_20915 (RfaL) [XST98851.1]
CE9
  ACNFXY_16435 (NagA) [XST98059.1]
  ACNFXY_01505 (NagA) [XST99235.1]
CE11
  ACNFXY_07785 (LpxC) [XSU00379.1]
AA10
  ACNFXY_13710 [XST97573.1]
  ACNFXY_07600 [XSU00343.1]
  ACNFXY_12735 [XSU00966.1]
  ACNFXY_11275 [XST97129.1]
CBM48+GH13
  ACNFXY_00865 (GlgB) [XST99114.1]
CBM50
  ACNFXY_12400 (MepM) [XSU00962.1]
  ACNFXY_06015 (NlpD) [XSU00052.1]